Coenzyme metabolism > tetrahydrofolate metabolism > tetrahydrofolate (THF) interconversions
Cucumis sativus L., MapMan bin assignment (PLAZA 5.0)

Identifier: 7.5.7
Parent bin: Coenzyme metabolism > tetrahydrofolate metabolism
Child terms with annotated genes: Coenzyme metabolism > tetrahydrofolate metabolism > tetrahydrofolate (THF) interconversions > 10-formyl-THF synthetase (1); Coenzyme metabolism > tetrahydrofolate metabolism > tetrahydrofolate (THF) interconversions > bifunctional 5,10-methylene-THF dehydrogenase and 5,10-methenyl-THF cyclohydrolase (3); Coenzyme metabolism > tetrahydrofolate metabolism > tetrahydrofolate (THF) interconversions > 5,10-methenyl-THF synthetase (2); Coenzyme metabolism > tetrahydrofolate metabolism > tetrahydrofolate (THF) interconversions > 5,10-methylene-THF reductase (1); Coenzyme metabolism > tetrahydrofolate metabolism > tetrahydrofolate (THF) interconversions > 5-formyl-THF cycloligase (1)

Coenzyme metabolism > tetrahydrofolate metabolism > tetrahydrofolate (THF) interconversions > 10-formyl-THF synthetase (1):
- CsaV3_1G042270

Coenzyme metabolism > tetrahydrofolate metabolism > tetrahydrofolate (THF) interconversions > bifunctional 5,10-methylene-THF dehydrogenase and 5,10-methenyl-THF cyclohydrolase (3):
CsaV3_3G009100, CsaV3_4G000560, CsaV3_4G013530

Coenzyme metabolism > tetrahydrofolate metabolism > tetrahydrofolate (THF) interconversions > 5,10-methenyl-THF synthetase (2):
CsaV3_6G005120, CsaV3_6G005110

Coenzyme metabolism > tetrahydrofolate metabolism > tetrahydrofolate (THF) interconversions > 5,10-methylene-THF reductase (1):
CsaV3_2G011840

Coenzyme metabolism > tetrahydrofolate metabolism > tetrahydrofolate (THF) interconversions > 5-formyl-THF cycloligase (1):
CsaV3_1G001940
